Organism: Veronia nyctiphanis. Proteins placed by automatic annotation (unreviewed entries).

Sub-pathway: protoheme from protoporphyrin-IX
Step 1 of 1: protoporphyrin ferrochelatase (EC 4.98.1.1); coproporphyrin ferrochelatase (EC 4.99.1.9). Genes: hemH (CS022_00335, A0A4Q0YV94)
  heme b + 2 H(+) = protoporphyrin IX + Fe(2+) [RHEA:22584]
  Fe-coproporphyrin III + 2 H(+) = coproporphyrin III + Fe(2+) [RHEA:49572]

Not placed at a step:
Other members. Genes: CS022_14325 (A0A4Q0YNT5)

Pathway: protoheme biosynthesis (porphyrin-containing compound metabolism) in Veronia nyctiphanis.
